L-isoleucine biosynthesis in Candidatus Bartonella washoeensis Sb944nv

Class: Amino-acid biosynthesis. Proteins placed by automatic annotation (unreviewed entries).

Sub-pathway: 2-oxobutanoate from L-threonine
Step 1 of 1: threonine ammonia-lyase (EC 4.3.1.19). Genes: ilvA (MCQ_00947, J0Q1P3)
  L-threonine = 2-oxobutanoate + NH4(+) [RHEA:22108]

Sub-pathway: L-isoleucine from 2-oxobutanoate
Step 1 of 4: acetolactate synthase (EC 2.2.1.6). Genes: MCQ_00967 (J0Q1Q8)
  2 pyruvate + H(+) = (2S)-2-acetolactate + CO2 [RHEA:25249]
Step 2 of 4: ketol-acid reductoisomerase (NADP(+)) (EC 1.1.1.86); ketol-acid reductoisomerase [NAD(P)(+)] (EC 1.1.1.383). Genes: ilvC (MCQ_00958, J1J474)
  (2R)-2,3-dihydroxy-3-methylbutanoate + NADP(+) = (2S)-2-acetolactate + NADPH + H(+) [RHEA:22068]
  (2R,3R)-2,3-dihydroxy-3-methylpentanoate + NADP(+) = (S)-2-ethyl-2-hydroxy-3-oxobutanoate + NADPH + H(+) [RHEA:13493]
Step 3 of 4: dihydroxy-acid dehydratase (EC 4.2.1.9). Genes: ilvD (MCQ_00870, J0Q9F2)
  (2R)-2,3-dihydroxy-3-methylbutanoate = 3-methyl-2-oxobutanoate + H2O [RHEA:24809]
  (2R,3R)-2,3-dihydroxy-3-methylpentanoate = (S)-3-methyl-2-oxopentanoate + H2O [RHEA:27694]
Step 4 of 4: branched-chain-amino-acid transaminase (EC 2.6.1.42). Genes: MCQ_01579 (J1J0J2)
  L-leucine + 2-oxoglutarate = 4-methyl-2-oxopentanoate + L-glutamate [RHEA:18321]
  L-valine + 2-oxoglutarate = 3-methyl-2-oxobutanoate + L-glutamate [RHEA:24813]
  L-isoleucine + 2-oxoglutarate = (S)-3-methyl-2-oxopentanoate + L-glutamate [RHEA:24801]
